A KEGG organism pathway
Organism: Ailuropoda melanoleuca (giant panda) (Eukaryotes > Animals > Mammals > Carnivora)
The steps and any description are KEGG's general ones. This genome's genes are matched to them by orthology.

## Interactions and regulation (reference wiring, genes placed by orthology)
* 100478771 [KLRC1]/100479524 [KLRC1] activates PTPN6 and PTPN11.
* PTPN11 inhibits VAV3/VAV2/VAV1, LCP2 and LAT by dephosphorylation.
* LCP2 activates GRB2.
* GRB2 activates SOS2/SOS1.
* SOS2/SOS1 activates HRAS/KRAS/NRAS.
* HRAS/KRAS/NRAS activates BRAF/RAF1/ARAF.
* BRAF/RAF1/ARAF activates MAP2K1/MAP2K2 by phosphorylation.
* MAP2K1/MAP2K2 activates MAPK3/MAPK1 by phosphorylation.
* MAPK3/MAPK1 acts indirectly on TNF, 100473502 [CSF2] and IFNG.
* IFNG activates IFNGR1/IFNGR2 and IFNAR1 group (IFNAR1, IFNAR2, IFNGR1, IFNGR2).
* IFNGR1/IFNGR2 acts indirectly on FAS.
* IFNAR1 group acts indirectly on TNFSF10.
* VAV3/VAV2/VAV1 activates RAC2/RAC3.
* RAC2/RAC3 activates PAK1.
* PAK1 activates MAP2K1/MAP2K2 by phosphorylation.
* LAT activates GRB2.
* PTPN6 inhibits VAV3/VAV2/VAV1, LCP2 and LAT by dephosphorylation.
* ICAM1/ICAM2 activates the complex of ITGAL + ITGB2.
* ICAM1/ICAM2 activates the complex of ITGB2 + ITGAL.
* The complex of ITGB2 + ITGAL activates PTK2B and VAV3/VAV2/VAV1.
* PTK2B activates RAC2/RAC3.
* LCK activates TYROBP by phosphorylation.
* TYROBP activates ZAP70 and SYK.
* SYK activates PIK3CG group (PIK3CG, PIK3CB, PIK3CA, PIK3CD, PIK3R2, PIK3R1, PIK3R5, PIK3R3) and SHC4 group (SHC4, SHC3, SHC2, SHC1).
* SYK activates LCP2 and LAT by phosphorylation.
* SHC4 group activates GRB2.
* PIK3CG group activates RAC2/RAC3.
* LAT activates PLCG1/PLCG2.
* ZAP70 activates PIK3CG group and SHC4 group.
* ZAP70 activates LCP2 and LAT by phosphorylation.
* SH3BP2 binds VAV3/VAV2/VAV1 and PLCG1/PLCG2.
* PLCG1/PLCG2 activates VAV3/VAV2/VAV1.
* FYN activates TYROBP and FCER1G by phosphorylation.
* FCER1G activates ZAP70 and SYK.
* FCER1G binds NCR1 and 100481923 [FCGR3].
* SH2D1A activates FYN.
* PPP3CC group (PPP3CC, PPP3CA, PPP3CB, CHP1, PPP3R2, PPP3R1, CHP2) activates NFATC2 group (NFATC2, NFATC3, NFATC4, NFAT5, NFATC1) by dephosphorylation.
* NFATC2 group acts indirectly on TNF and 100473502 [CSF2].
* IFNG group (IFNG, IFNB1, 100476812 [IFNA], 100477057 [IFNA], 100477312 [IFNA], 100477562 [IFNA], 100478321 [IFNA]) activates IFNAR1 group.
* FASLG activates FAS.
* 100464420 [GZMB] activates CASP3 and BID.

## Genes
* AIME-1906 (100483904): class I histocompatibility antigen [K06751]
* AIME-152 (100476691): class I histocompatibility antigen, Aime-152 [K06751]
* 100466374: class I histocompatibility antigen [K06751]
* KIR3DL2 (100470457): killer cell immunoglobulin-like receptor 3DL2-like [K07980]
* 100478771: NKG2-A/NKG2-B type II integral membrane protein-like [K06541]
* 100479524: NKG2-A/NKG2-B type II integral membrane protein-like [K06541]
* PTPN6 (100473539): protein tyrosine phosphatase, non-receptor type 6 [K05697; EC 3.1.3.48]
* PTPN11 (100468867): protein tyrosine phosphatase, non-receptor type 11 [K07293; EC 3.1.3.48]
* ICAM1 (100476475): intercellular adhesion molecule 1-like [K06490]
* ICAM2 (100474729): intercellular adhesion molecule 2-like [K06523]
* ITGAL (100464009): integrin, alpha L (antigen CD11A (p180), lymphocyte function-associated antigen 1; alpha polypeptide) [K05718]
* ITGB2 (100484264): integrin beta-2-like [K06464]
* PTK2B (100478801): PTK2B protein tyrosine kinase 2 beta [K05871; EC 2.7.10.2]
* VAV3 (100480126): vav 3 guanine nucleotide exchange factor [K05730]
* VAV2 (100480092): vav 2 guanine nucleotide exchange factor [K05730]
* VAV1 (100476091): proto-oncogene vav-like [K05730]
* RAC2 (100469737): ras-related C3 botulinum toxin substrate 2-like [K07860]
* RAC3 (100468971): ras-related C3 botulinum toxin substrate 3-like [K07861]
* PAK1 (100472811): serine/threonine-protein kinase PAK 1-like [K04409; EC 2.7.11.1]
* MAP2K1 (100478039): mitogen-activated protein kinase kinase 1 [K04368; EC 2.7.12.2]
* MAP2K2 (100465700): dual specificity mitogen-activated protein kinase kinase 2-like [K04369; EC 2.7.12.2]
* MAPK3 (100472388): mitogen-activated protein kinase 3-like [K04371; EC 2.7.11.24]
* MAPK1 (100470035): mitogen-activated protein kinase 1-like [K04371; EC 2.7.11.24]
* TNF (100471563): tumor necrosis factor-like [K03156]
* 100473502: uncharacterized LOC100473502 [K05427]
* IFNG (100462659): interferon, gamma [K04687]
* TYROBP (100477572): TYRO protein tyrosine kinase-binding protein-like [K07992]
* LCK (100477981): lymphocyte-specific protein tyrosine kinase [K05856; EC 2.7.10.2]
* 100481923: low affinity immunoglobulin gamma Fc region receptor III-A-like [K06463]
* NCR1 (100476162): natural cytotoxicity triggering receptor 1-like [K06741]
* FCER1G (100481961): high affinity immunoglobulin epsilon receptor subunit gamma-like [K07983]
* ZAP70 (100473238): tyrosine-protein kinase ZAP-70-like [K07360; EC 2.7.10.2]
* SYK (100474543): tyrosine-protein kinase SYK-like [K05855; EC 2.7.10.2]
* LCP2 (100463836): lymphocyte cytosolic protein 2 (SH2 domain containing leukocyte protein of 76kDa) [K07361]
* LAT (100474155): linker for activation of T-cells family member 1-like [K07362]
* PLCG1 (100480586): 1-phosphatidylinositol-4 [K01116; EC 3.1.4.11]
* PLCG2 (100481994): phospholipase C, gamma 2 (phosphatidylinositol-specific) [K05859; EC 3.1.4.11]
* SH3BP2 (100465824): SH3-domain binding protein 2 [K07984]
* PIK3CG (100470322): phosphatidylinositol-4 [K00922; EC 2.7.1.153]
* PIK3CB (100463775): phosphatidylinositol-4,5-bisphosphate 3-kinase, catalytic subunit beta [K00922; EC 2.7.1.153]
* PIK3CA (100479294): phosphatidylinositol-4 [K00922; EC 2.7.1.153]
* PIK3CD (100479580): phosphatidylinositol-4 [K00922; EC 2.7.1.153]
* PIK3R2 (100475291): phosphatidylinositol 3-kinase regulatory subunit beta-like [K02649]
* PIK3R1 (100483828): phosphatidylinositol 3-kinase regulatory subunit alpha-like [K02649]
* PIK3R5 (100477067): phosphoinositide 3-kinase regulatory subunit 5-like [K02649]
* PIK3R3 (100467916): phosphatidylinositol 3-kinase regulatory subunit gamma-like [K02649]
* FYN (100470931): tyrosine-protein kinase Fyn-like [K05703; EC 2.7.10.2]
* SHC4 (100475137): SHC (Src homology 2 domain containing) family, member 4 [K06279, K17449]
* SHC3 (100468080): SHC (Src homology 2 domain containing) transforming protein 3 [K06279, K17448]
* SHC2 (100480694): SHC (Src homology 2 domain containing) transforming protein 2 [K06279, K17447]
* SHC1 (100480856): SHC (Src homology 2 domain containing) transforming protein 1 [K06279]
* GRB2 (100468916): growth factor receptor-bound protein 2-like [K04364]
* SOS2 (100474396): son of sevenless homolog 2 (Drosophila) [K03099]
* SOS1 (100482526): son of sevenless homolog 1 (Drosophila) [K03099]
* HRAS (100473836): GTPase HRas-like [K02833]
* KRAS (100483919): GTPase KRas-like [K07827]
* NRAS (100464196): GTPase NRas-like [K07828]
* ARAF (100475955): serine/threonine-protein kinase A-Raf-like [K08845; EC 2.7.11.1]
* BRAF (100469346): v-raf murine sarcoma viral oncogene homolog B1 [K04365; EC 2.7.11.1]
* RAF1 (100482255): v-raf-1 murine leukemia viral oncogene homolog 1 [K04366; EC 2.7.11.1]
* KLRK1 (100479772): NKG2-D type II integral membrane protein-like [K06728]
* CD48 (100477178): CD48 antigen-like [K06479]
* PPP3CC (100477289): protein phosphatase 3, catalytic subunit, gamma isozyme [K04348; EC 3.1.3.16]
* PPP3CA (100467653): serine/threonine-protein phosphatase 2B catalytic subunit alpha isoform-like [K04348; EC 3.1.3.16]
* PPP3CB (100474970): serine/threonine-protein phosphatase 2B catalytic subunit beta isoform-like [K04348; EC 3.1.3.16]
* CHP1 (100481722): calcium-binding protein p22-like [K06268]
* PPP3R2 (100474742): calcineurin subunit B type 2-like [K06268]
* PPP3R1 (100467683): calcineurin subunit B type 1-like [K06268]
* CHP2 (100478257): calcineurin B homologous protein 2-like [K06268]
* NFATC2 (100464798): nuclear factor of activated T-cells, cytoplasmic, calcineurin-dependent 2 [K04446, K17332]
* NFATC3 (100477832): nuclear factor of activated T-cells, cytoplasmic, calcineurin-dependent 3 [K04446]
* NFATC4 (100471691): nuclear factor of activated T-cells [K04446]
* NFAT5 (100474909): nuclear factor of activated T-cells 5, tonicity-responsive [K04446]
* NFATC1 (100470861): nuclear factor of activated T-cells, cytoplasmic, calcineurin-dependent 1 [K04446]
* PRKCA (100477326): protein kinase C alpha type-like [K02677; EC 2.7.11.13]
* PRKCG (100484719): protein kinase C gamma type-like [K02677, K19663; EC 2.7.11.13, 2.7.11.13]
* PRKCB (100478007): protein kinase C beta type-like [K02677, K19662; EC 2.7.11.13, 2.7.11.13]
* SH2D1B (100480679): SH2 domain-containing protein 1B-like [K07989]
* SH2D1A (100470524): SH2 domain-containing protein 1A-like [K07990]
* IFNGR1 (100473768): interferon gamma receptor 1-like [K05132]
* IFNGR2 (100481672): interferon gamma receptor 2-like [K05133]
* 100476812: interferon alpha-14-like [K05414]
* 100477057: interferon alpha-1/2-like [K05414]
* 100477312: interferon alpha-1/2-like [K05414]
* 100477562: interferon alpha-1/2-like [K05414]
* 100478321: interferon alpha-1/2-like [K05414]
* IFNB1 (100476556): interferon beta-like [K05415]
* IFNAR1 (100481921): interferon alpha/beta receptor 1-like [K05130]
* IFNAR2 (100482679): interferon alpha/beta receptor 2-like [K05131]
* TNFSF10 (100463573): tumor necrosis factor ligand superfamily member 10-like [K04721]
* FASLG (100468235): tumor necrosis factor ligand superfamily member 6-like [K04389]
* FAS (100473767): tumor necrosis factor receptor superfamily member 6-like [K04390]
* 100464420: granzyme B-like [K01353; EC 3.4.21.79]
* PRF1 (100473675): perforin 1 (pore forming protein) [K07818]
* CASP3 (100469056): caspase-3-like [K02187; EC 3.4.22.56]
* BID (100465439): BH3-interacting domain death agonist-like [K04726]

## Compounds on the reference map, across all species
Calcium cation; Diacylglycerol; D-myo-Inositol 1,4,5-trisphosphate; Phosphatidylinositol-3,4,5-trisphosphate

This pathway is Natural killer cell mediated cytotoxicity - Ailuropoda melanoleuca (giant panda).
KEGG pathway aml04650
Class: Organismal Systems > Immune system

Natural killer (NK) cells are lymphocytes of the innate immune system that are involved in early defenses against both allogeneic (nonself) cells and autologous cells undergoing various forms of stress, such as infection with viruses, bacteria, or parasites or malignant transformation. Although NK cells do not express classical antigen receptors of the immunoglobulin gene family, such as the antibodies produced by B cells or the T cell receptor expressed by T cells, they are equipped with various receptors whose engagement allows them to discriminate between target and nontarget cells. Activating receptors bind ligands on the target cell surface and trigger NK cell activation and target cell lysis. However Inhibitory receptors recognize MHC class I molecules (HLA) and inhibit killing by NK cells by overruling the actions of the activating receptors. This inhibitory signal is lost when the target cells do not express MHC class I and perhaps also in cells infected with virus, which might inhibit MHC class I exprssion or alter its conformation. The mechanism of NK cell killing is the same as that used by the cytotoxic T cells generated in an adaptive immune response; cytotoxic granules are released onto the surface of the bound target cell, and the effector proteins they contain penetrate the cell membrane and induce programmed cell death.

## Related pathways
* MAPK signaling pathway; Calcium signaling pathway; Cytokine-cytokine receptor interaction; Apoptosis; JAK-STAT signaling pathway
